Organism: Sus scrofa
Source: Rat Genome Database Pathway Ontology annotations
Evidence codes: ISO sequence orthology

Genes annotated directly: ISO from SMPDB (60):
ABCC8, ABCC9, ADRB1, AGTR1, ALG10, ATP1A1, ATP1A2, ATP1A3, ATP1A4, ATP1B1, ATP1B2, ATP1B3, ATP1B4, ATP2A2, CACNA1C, CACNA1G, CACNA1H, CACNA2D2, CACNB1, CALM1, CHRM2, DLG1, FXYD2, HCN4, ITPR1,
KCNA5, KCND3, KCNE1, KCNE2, KCNH2, KCNIP2, KCNJ11, KCNJ2, KCNJ3, KCNJ4, KCNJ5, KCNJ8, KCNK1, KCNQ1, MYLK, PLCB1, PLN, PRKACA, PRKAR1A, RYR2, SCN5A, SLC8A1, SNTA1, SNTB1, SNTB2,
TNNC1, TNNC2, TNNI1, TNNI2, TNNI3, TNNT1, TNNT2, TNNT3, TPM1, TPM2

Pathway: isoprenaline pharmacodynamics pathway
The pathway of isoprenaline-target interaction and of the biochemical or physiological responses to drug. The drug is a non-selective beta adrenergic agonist used for the treatment of heart block and slow heart rate.  Genetic variations can cause differences in the response of the organism to the drug.
Identifier: PW:0002503
Parent terms: is a isoprenaline drug pathway
